Sulfur metabolism - Arthrobacter polaris
KEGG pathway apoa00920
Organism: Arthrobacter polaris (Prokaryotes > Bacteria > Actinomycetota > Arthrobacter)
The steps and any description are KEGG's general ones. This genome's genes are matched to them by orthology.
Only part of this genome's gene assignments is listed here.
Class: Metabolism > Energy metabolism

Sulfur is an essential element for life and the metabolism of organic sulfur compounds plays an important role in the global sulfur cycle. Sulfur occurs in various oxidation states ranging from +6 in sulfate to -2 in sulfide (H2S). Sulfate reduction can occur in both an energy consuming assimilatory pathway and an energy producing dissimilatory pathway. The assimilatory pathway, which is found in a wide range of organisms, produces reduced sulfur compounds for the biosynthesis of S-containing amino acids and does not lead to direct excretion of sulfide. In the dissimilatory pathway, which is restricted to obligatory anaerobic bacterial and archaeal lineages, sulfate (or sulfur) is the terminal electron acceptor of the respiratory chain producing large quantities of inorganic sulfide. Both pathways start from the activation of sulfate by reaction with ATP to form adenylyl sulfate (APS). In the assimilatory pathway APS is converted to 3'-phosphoadenylyl sulfate (PAPS) and then reduced to sulfite, and sulfite is further reduced to sulfide by the assimilatory sulfite reductase. In the dissimilatory pathway APS is directly reduced to sulfite, and sulfite is further reduced to sulfide by the dissimilatory sulfite reductase. The capacity for oxidation of sulfur is quite widespread among bacteria and archaea, comprising phototrophs and chemolithoautotrophs. The SOX (sulfur-oxidation) system is a well-known sulfur oxidation pathway and is found in both photosynthetic and non-photosynthetic sulfur-oxidizing bacteria. Green sulfur bacteria and purple sulfur bacteria carry out anoxygenic photosynthesis with reduced sulfur compounds such as sulfide and elemental sulfur, as well as thiosulfate (in some species with the SOX system), as the electron donor for photoautotrophic growth. In some chemolithoautotrophic sulfur oxidizers (such as Thiobacillus denitrificans), it has been suggested that dissimilatory sulfur reduction enzymes operate in the reverse direction, forming a sulfur oxidation pathway from sulfite to APS and then to sulfate.

Cysteine biosynthesis, serine => cysteine (module M00021, complete in this genome):
Step 1: L-Serine => O-Acetyl-L-serine. L-Serine + Acetyl-CoA <=> O-Acetyl-L-serine + CoA (R00586, EC 2.3.1.30). Catalysed by serine O-acetyltransferase: cysE (J0916_08485).
Step 2: O-Acetyl-L-serine + Hydrogen sulfide => L-Cysteine. O-Acetyl-L-serine + Hydrogen sulfide <=> L-Cysteine + Acetate (R00897, EC 2.5.1.47). Catalysed by cysteine synthase: cysK (J0916_08480), J0916_09775.

Assimilatory sulfate reduction, sulfate => H2S (module M00176, partly present):
Step 1: Sulfate <=> Adenylyl sulfate. ATP + Sulfate <=> Diphosphate + Adenylyl sulfate (R00529, EC 2.7.7.4). Catalysed by sulfate adenylyltransferase subunit 1: J0916_02490, J0916_12795; sulfate adenylyltransferase subunit 2: cysD (J0916_02485), cysD (J0916_12800); sulfate adenylyltransferase: cysC (J0916_02450).
Step 2: Adenylyl sulfate => 3'-Phosphoadenylyl sulfate. Reaction R00509.
Step 3: 3'-Phosphoadenylyl sulfate => Sulfite. Thioredoxin + 3'-Phosphoadenylyl sulfate <=> Thioredoxin disulfide + Sulfite + Adenosine 3',5'-bisphosphate (R02021, EC 1.8.4.8). Catalysed by phosphoadenosine phosphosulfate reductase: J0916_12805.
Step 4: Sulfite <=> Hydrogen sulfide. Hydrogen sulfide + 6 Oxidized ferredoxin + 3 H2O <=> Sulfite + 6 Reduced ferredoxin + 6 H+ (R00859, EC 1.8.7.1). Catalysed by sulfite reductase (ferredoxin): J0916_12810.

Further reactions:
3-(Methylthio)propanoyl-CoA => 3-(Methylthio)acryloyl-CoA. 3-(Methylthio)propanoyl-CoA + Acceptor <=> 3-(Methylthio)acryloyl-CoA + Reduced acceptor (R11130, EC 1.3.99.41). Catalysed by 3-(methylsulfanyl)propanoyl-CoA dehydrogenase: J0916_04395.
O-Succinyl-L-homoserine + Hydrogen sulfide => Succinate + L-Homocysteine. O-Succinyl-L-homoserine + Hydrogen sulfide <=> L-Homocysteine + Succinate (R01288, EC 2.5.1.48). Catalysed by cystathionine gamma-synthase: J0916_12580, J0916_16785.
Thiosulfate => Sulfite. Thiosulfate + Cyanide ion <=> Sulfite + Thiocyanate (R01931, EC 2.8.1.1). Catalysed by thiosulfate/3-mercaptopyruvate sulfurtransferase: J0916_04995, J0916_09770.
L-Homoserine => O-Succinyl-L-homoserine. Succinyl-CoA + L-Homoserine <=> CoA + O-Succinyl-L-homoserine (R01777, EC 2.3.1.46). Catalysed by homoserine O-acetyltransferase/O-succinyltransferase: J0916_03210.
Alkanesulfonate => Sulfite. Alkanesulfonate + Reduced FMN + Oxygen <=> Aldehyde + FMN + Sulfite + H2O (R07210, EC 1.14.14.5). Catalysed by FMN reductase: J0916_01645.
Methanesulfonic acid => Sulfite. Methanesulfonic acid + Reduced FMN + Oxygen <=> FMN + Sulfite + H2O + Formaldehyde (R10206, EC 1.14.14.34, 1.14.14.5). Catalysed by FMN reductase: J0916_01645.

Other genes on the map:
J0916_06335: ABC transporter ATP-binding protein [K15555; EC 7.6.2.14]

Modules complete in this genome:
Cysteine biosynthesis, serine => cysteine (M00021)
